# Carbohydrate metabolism > trehalose metabolism > trehalose-6-phosphate synthase

Organism: Olea europaea
Source: MapMan bin assignment (PLAZA 5.0)

Genes assigned to this bin (2):
- Oeu058452.1
- Oeu010034.4

Identifier: 3.3.1
Parent bin: Carbohydrate metabolism > trehalose metabolism
